Organism: Panicum miliaceum. Proteins placed by automatic annotation (unreviewed entries).

Member: serine C-palmitoyltransferase (EC 2.3.1.50). Genes: C2845_PM18G07860 (A0A3L6PJD9), C2845_PM14G14000 (A0A3L6PN11), C2845_PM17G10010 (A0A3L6Q5M2), C2845_PM07G33580 (A0A3L6SLF4)
  L-serine + hexadecanoyl-CoA + H(+) = 3-oxosphinganine + CO2 + CoA [RHEA:14761]
Other members. Genes: C2845_PM13G16540 (A0A3L6RFK1)

Pathway: sphingolipid metabolism (lipid metabolism) in Panicum miliaceum.
